Organism: Gossypium hirsutum
Source: MapMan bin assignment (PLAZA 5.0)

Methylsterol monooxygenase component SMO1 (9):
Gohir.A12G103500, Gohir.D12G107100, Gohir.A12G221400, Gohir.D12G107000, Gohir.A08G174300, Gohir.D08G193000, Gohir.D09G189100, Gohir.D12G223800, Gohir.A09G194800

Methylsterol monooxygenase component SMO2 (4):
Gohir.A03G045300, Gohir.A13G225900, Gohir.D03G121700, Gohir.D13G231300

3-beta hydroxysteroid dehydrogenase component CSD (8):
Gohir.D10G126400, Gohir.D05G325200, Gohir.D06G080100, Gohir.A06G080600, Gohir.D02G012200, Gohir.A10G140400, Gohir.A05G322600, Gohir.A02G011400

Sterone ketoreductase component SKR (3):
Gohir.A11G258400, Gohir.A11G258450, Gohir.D11G268400

Scaffold protein component ERG28 (4):
Gohir.A05G213700, Gohir.A06G027600, Gohir.D05G217100, Gohir.D06G025000

MapMan bin: Lipid metabolism > phytosterol biosynthesis > phytosterol C4-demethylation complex
Identifier: 5.5.2
Parent bin: Lipid metabolism > phytosterol biosynthesis
Child terms with annotated genes: Lipid metabolism > phytosterol biosynthesis > phytosterol C4-demethylation complex > methylsterol monooxygenase component SMO1 (9); Lipid metabolism > phytosterol biosynthesis > phytosterol C4-demethylation complex > methylsterol monooxygenase component SMO2 (4); Lipid metabolism > phytosterol biosynthesis > phytosterol C4-demethylation complex > 3-beta hydroxysteroid dehydrogenase component CSD (8); Lipid metabolism > phytosterol biosynthesis > phytosterol C4-demethylation complex > sterone ketoreductase component SKR (3); Lipid metabolism > phytosterol biosynthesis > phytosterol C4-demethylation complex > scaffold protein component ERG28 (4)
